Entner-Doudoroff pathway in Amycolatopsis endophytica

Class: Carbohydrate metabolism. Proteins placed by automatic annotation (unreviewed entries).

Member: phosphogluconate dehydratase (EC 4.2.1.12). Genes: edd (HNR02_003716, A0A853B582)
  6-phospho-D-gluconate = 2-dehydro-3-deoxy-6-phospho-D-gluconate + H2O [RHEA:17277]
